Selenocysteinyl-tRNA(Sec) biosynthesis in Paenirhizobium daejeonense

Class: Aminoacyl-tRNA biosynthesis. Proteins placed by automatic annotation (unreviewed entries).

Sub-pathway: L-seryl-tRNA(Sec) from L-serine and tRNA(Sec)
Step 1 of 1: serine--tRNA ligase (EC 6.1.1.11). Genes: serS (G6N76_11405, A0A6M1RYZ0)
  tRNA(Sec) + L-serine + ATP = L-seryl-tRNA(Sec) + AMP + diphosphate + H(+) [RHEA:42580]
  tRNA(Ser) + L-serine + ATP = L-seryl-tRNA(Ser) + AMP + diphosphate + H(+) [RHEA:12292]
